Iron-sulfur cluster biosynthesis in Pontibacter korlensis

Class: Cofactor biosynthesis. Proteins placed by automatic annotation (unreviewed entries).

Member: cysteine desulfurase (EC 2.8.1.7). Genes: iscS (PKOR_22265, A0A0E3ZH22)
  (sulfur carrier)-H + L-cysteine = (sulfur carrier)-SH + L-alanine [RHEA:43892]
